TNFRSF18
Organism: Sus scrofa

Ligands in cell-cell communication lists:
- SECTM1: listed by ConnectomeDB2025; inferred from the human pair; PMID 32769121
- TNFSF18: listed by ConnectomeDB2025; inferred from the human pair; PMID 10037686, 10074428